Vesicle trafficking > post-Golgi trafficking > target membrane fusion > membrane fusion complexes > Qa-type SNARE components > SYP2-group component
Salvia bowleyana, MapMan bin assignment (PLAZA 5.0)

Identifier: 22.3.5.1.1.2
Parent bin: Vesicle trafficking > post-Golgi trafficking > target membrane fusion > membrane fusion complexes > Qa-type SNARE components

Genes assigned to this bin (3):
- SalBow2G2914
- SalBow6G5822
- SalBow1G1647
